Polycomb repressive complex - Clupea harengus (Atlantic herring)
KEGG pathway char03083
Organism: Clupea harengus (Atlantic herring) (Eukaryotes > Animals > Fishes > other Teleostei)
Derived from the reference map by orthology, which does not show that the pathway is active here.
Class: Genetic Information Processing > Chromosome

## Genes
- skp1 (105893238): S-phase kinase-associated protein 1 [K03094]
- 105912995: S-phase kinase-associated protein 1-like [K03094]
- csnk2b (105903714): casein kinase II subunit beta [K03115]
- max (105889819): protein max isoform X1 [K04453]
- 105909807: protein max isoform X1 [K04453]
- ep300a (105888738): E1A/CREB-binding protein [K04498; EC 2.3.1.48]
- crebbpa (105896882): E1A/CREB-binding protein [K04498; EC 2.3.1.48]
- ep300b (105897972): E1A/CREB-binding protein [K04498; EC 2.3.1.48]
- tfdp1a (105908019): transcription factor Dp-1 [K04683]
- hdac1 (105892066): histone deacetylase 1/2 [K06067; EC 3.5.1.98]
- 105894859: histone deacetylase 1/2 [K06067; EC 3.5.1.98]
- ube2d1b (105891213): ubiquitin-conjugating enzyme E2 D1b [K06689; EC 2.3.2.23]
- 105896974: ubiquitin-conjugating enzyme E2 D2 [K06689; EC 2.3.2.23]
- ube2d2 (105897454): ubiquitin-conjugating enzyme E2 D2 [K06689; EC 2.3.2.23]
- ube2d4 (105902753): ubiquitin-conjugating enzyme E2 D4 [K06689; EC 2.3.2.23]
- ube2d2l (105912373): ubiquitin-conjugating enzyme E2 D2 isoform X1 [K06689; EC 2.3.2.23]
- ube2d3 (122131682): ubiquitin-conjugating enzyme E2 D4-like [K06689; EC 2.3.2.23]
- bap1 (105903415): ubiquitin carboxyl-terminal hydrolase BAP1 isoform X1 [K08588; EC 3.4.19.12]
- yy1a (105899642): transcription factor YY [K09201]
- yy1b (116223751): transcription factor YY [K09201]
- e2f6 (105894473): transcription factor E2F6 [K09390]
- foxk2a (105888888): forkhead box protein K [K09404]
- foxk2b (105898788): forkhead box protein K [K09404]
- foxk1 (105899988): forkhead box protein K [K09404]
- ogt.1 (105905867): protein O-GlcNAc transferase [K09667; EC 2.4.1.255]
- 105908801: protein O-GlcNAc transferase [K09667; EC 2.4.1.255]
- kdm2ba (105890028): lysine (K)-specific demethylase 2Ba isoform X1 [K10276; EC 1.14.11.27]
- kdm2bb (105907592): lysine-specific demethylase 2B isoform X1 [K10276; EC 1.14.11.27]
- kdm2aa (105908476): lysine (K)-specific demethylase 2Aa isoform X1 [K10276; EC 1.14.11.27]
- 105910963: lysine-specific demethylase 2A-like isoform X1 [K10276; EC 1.14.11.27]
- kdm2ab (122130524): lysine-specific demethylase 2A-like [K10276; EC 1.14.11.27]
- 105904956: E3 ubiquitin-protein ligase RING2-A isoform X2 [K10695; EC 2.3.2.27]
- rnf2 (105907779): E3 ubiquitin-protein ligase RING2 isoform X2 [K10695; EC 2.3.2.27]
- rbbp7 (105893332): histone-binding protein RBBP4 [K10752]
- rbbp4 (105911176): histone-binding protein RBBP4 [K10752]
- ezh2 (105905243): [histone H3]-lysine27 N-trimethyltransferase EZH2 [K11430; EC 2.1.1.356]
- cbx4 (105891371): E3 SUMO-protein ligase CBX4 [K11452; EC 2.3.2.-]
- 105892293: E3 SUMO-protein ligase CBX4 isoform X1 [K11452; EC 2.3.2.-]
- cbx7b (105888811): chromobox protein 7 [K11454]
- cbx7a (105897974): chromobox protein 7 [K11454]
- cbx8a (116220815): chromobox protein 8 [K11455]
- phc1 (105901654): polyhomeotic-like protein 1 [K11456]
- phc2b (105908313): polyhomeotic-like protein 2 [K11457]
- phc3a (105889511): polyhomeotic-like protein 3 [K11458]
- bmi1b (105900628): polycomb group RING finger protein 4 [K11459]
- bmi1a (105905266): polycomb group RING finger protein 4 [K11459]
- 105911240: polycomb group RING finger protein 2 [K11460]
- 105910093: polycomb protein SCMH1 [K11461]
- eed (105896569): polycomb protein EED [K11462]
- suz12b (105892302): polycomb protein SUZ12 [K11463]
- 105898839: polycomb protein SUZ12 [K11463]
- scml2 (105893264): sex comb on midleg-like protein 2 [K11465]
- 105894012: sex comb on midleg-like protein 2 [K11465]
- phf1 (105891741): PHD finger protein 1 [K11467]
- yaf2 (105902620): YY1-associated factor 2 [K11468]
- rybpa (105906792): RING1 and YY1-binding protein [K11469]
- rybpb (105909932): RING1 and YY1-binding protein [K11469]
- pcgf6 (105911589): polycomb group RING finger protein 6 [K11470]
- asxl1 (105894307): additional sex combs-like protein [K11471]
- jarid2a (105891753): protein Jumonji [K11478]
- jarid2b (105910266): protein Jumonji [K11478]
- aurkb (105908766): aurora kinase B isoform X1 [K11479; EC 2.7.11.1]
- mtf2 (105893800): metal regulatory transcription factor 2 [K11485]
- phf19 (105890597): PHD finger protein 19 [K11486]
- pcgf1 (105893676): polycomb group RING finger protein 1 [K11487]
- 105899648: polycomb group RING finger protein 1 [K11487]
- pcgf3 (105888617): polycomb group RING finger protein 3 [K11488]
- pcgf5a (105902287): polycomb group RING finger protein 5 [K11489]
- pcgf5b (105905416): polycomb group RING finger protein 5 [K11489]
- cbx3a (105907686): chromobox protein 3 [K11586]
- cbx3b (105911400): chromobox protein 3 [K11586]
- dcaf7 (105898766): DDB1- and CUL4-associated factor 7 isoform X1 [K11805]
- 105902244: DDB1- and CUL4-associated factor 7 [K11805]
- 122128995: DDB1- and CUL4-associated factor 7 [K11805]
- usp7 (105899955): ubiquitin carboxyl-terminal hydrolase 7 isoform X1 [K11838; EC 3.4.19.12]
- usp45 (105897630): ubiquitin carboxyl-terminal hydrolase 45 isoform X1 [K11844; EC 3.4.19.12]
- usp16 (105903233): ubiquitin carboxyl-terminal hydrolase 16 [K11844; EC 3.4.19.12]
- tex10 (105893978): pre-rRNA-processing protein IPI1 [K14827]
- wdr5 (105902561): COMPASS component SWD3 [K14963]
- hcfc1b (105898997): host cell factor 1 [K14966]
- hcfc1a (105912249): host cell factor 1 [K14966]
- ezh1 (105898624): [histone H3]-lysine27 N-trimethyltransferase EZH1 [K17451; EC 2.1.1.356]
- aebp2 (105896712): zinc finger protein AEBP2 [K17452]
- 105910400: zinc finger protein AEBP2 [K17452]
- auts2a (105909135): autism susceptibility gene 2 protein [K23214]
- mbd5 (105901772): methyl-CpG-binding domain protein 5 [K23219]
- bcorl1 (105893009): BCL-6 corepressor-like protein 1 [K26199]
- fbrs (122130991): fibrosin-1 [K26253]
- fbrsl1 (105890010): fibrosin-1-like protein [K26254]
- wu:fc17b08 (105900820): ligand-dependent corepressor [K26260]
- sfmbt2 (105898355): scm-like with four MBT domains protein [K26269]
- sfmbt1 (105912269): scm-like with four MBT domains protein [K26269]
